Pathway: Riboflavin metabolism - Vibrio splendidus
KEGG pathway vsl00740
Organism: Vibrio splendidus (Prokaryotes > Bacteria > other Gammaproteobacteria > Vibrio)
The steps and any description are KEGG's general ones. This genome's genes are matched to them by orthology.
Class: Metabolism > Metabolism of cofactors and vitamins

Riboflavin biosynthesis, plants and bacteria, GTP => riboflavin/FMN/FAD (module M00125, complete in this genome)
1) GTP => 2,5-Diamino-6-(5-phospho-D-ribosylamino)pyrimidin-4(3H)-one. GTP + 4 H2O <=> Formate + 2,5-Diamino-6-(5-phospho-D-ribosylamino)pyrimidin-4(3H)-one + 2 Orthophosphate (R00425, EC 3.5.4.25). Catalysed by GTP cyclohydrolase II: LTQ54_14940, LTQ54_16785; 3,4-dihydroxy 2-butanone 4-phosphate synthase / GTP cyclohydrolase II: LTQ54_12255.
2) 2,5-Diamino-6-(5-phospho-D-ribosylamino)pyrimidin-4(3H)-one => 5-Amino-6-(5'-phosphoribosylamino)uracil. 2,5-Diamino-6-(5-phospho-D-ribosylamino)pyrimidin-4(3H)-one + H2O <=> 5-Amino-6-(5'-phosphoribosylamino)uracil + Ammonia (R03459, EC 3.5.4.26). Catalysed by diaminohydroxyphosphoribosylaminopyrimidine deaminase / 5-amino-6-(5-phosphoribosylamino)uracil reductase: ribD (LTQ54_12245).
3) 5-Amino-6-(5'-phosphoribosylamino)uracil => 5-Amino-6-(5'-phospho-D-ribitylamino)uracil. 5-Amino-6-(5'-phospho-D-ribitylamino)uracil + NADP+ <=> 5-Amino-6-(5'-phosphoribosylamino)uracil + NADPH + H+ (R03458, EC 1.1.1.193). Catalysed by diaminohydroxyphosphoribosylaminopyrimidine deaminase / 5-amino-6-(5-phosphoribosylamino)uracil reductase: ribD.
4) 5-Amino-6-(5'-phospho-D-ribitylamino)uracil => 5-Amino-6-(1-D-ribitylamino)uracil. 5-Amino-6-(5'-phospho-D-ribitylamino)uracil + H2O <=> 5-Amino-6-(1-D-ribitylamino)uracil + Orthophosphate (R07280, EC 3.1.3.104). Catalysed by FMN hydrolase / 5-amino-6-(5-phospho-D-ribitylamino)uracil phosphatase: yigB (LTQ54_09230).
5) New starting compound: D-Ribulose 5-phosphate => L-3,4-Dihydroxybutan-2-one 4-phosphate. D-Ribulose 5-phosphate <=> L-3,4-Dihydroxybutan-2-one 4-phosphate + Formate (R07281, EC 4.1.99.12). Catalysed by 3,4-dihydroxy 2-butanone 4-phosphate synthase: ribB (LTQ54_18340); 3,4-dihydroxy 2-butanone 4-phosphate synthase / GTP cyclohydrolase II: LTQ54_12255.
6) 5-Amino-6-(1-D-ribitylamino)uracil + L-3,4-Dihydroxybutan-2-one 4-phosphate => 6,7-Dimethyl-8-(D-ribityl)lumazine. 5-Amino-6-(1-D-ribitylamino)uracil + L-3,4-Dihydroxybutan-2-one 4-phosphate <=> 6,7-Dimethyl-8-(D-ribityl)lumazine + 2 H2O + Orthophosphate (R04457, EC 2.5.1.78). Catalysed by 6,7-dimethyl-8-ribityllumazine synthase: ribE (LTQ54_12260).
7) 6,7-Dimethyl-8-(D-ribityl)lumazine => Riboflavin. 2 6,7-Dimethyl-8-(D-ribityl)lumazine <=> Riboflavin + 5-Amino-6-(1-D-ribitylamino)uracil (R00066, EC 2.5.1.9). Catalysed by riboflavin synthase: LTQ54_00580, LTQ54_12250.
8) Riboflavin => FMN. ATP + Riboflavin <=> ADP + FMN (R00549, EC 2.7.1.26). Catalysed by riboflavin kinase / FMN adenylyltransferase: ribF (LTQ54_06135).
9) FMN => FAD. ATP + FMN <=> Diphosphate + FAD (R00161, EC 2.7.7.2). Catalysed by riboflavin kinase / FMN adenylyltransferase: ribF.

Further reactions
  FMN => Riboflavin. FMN + H2O <=> Riboflavin + Orthophosphate (R00548, EC 3.1.3.102). Catalysed by FMN hydrolase / 5-amino-6-(5-phospho-D-ribitylamino)uracil phosphatase: yigB.
  Riboflavin => Reduced riboflavin. Reduced riboflavin + NADP+ <=> Riboflavin + NADPH + H+ (R05707, EC 1.5.1.41). Catalysed by NAD(P)H-flavin reductase: fre (LTQ54_09125).
  FMN => Reduced FMN. Reduced FMN + NAD+ <=> FMN + NADH + H+ (R05705, EC 1.5.1.41). Catalysed by NAD(P)H-flavin reductase: fre.
  Reduced FMN => Dimethylbenzimidazole. Reduced FMN + Oxygen <=> Dimethylbenzimidazole + D-Erythrose 4-phosphate + H2O (R09083, EC 1.13.11.79). Catalysed by 5,6-dimethylbenzimidazole synthase: bluB (LTQ54_18980).
  Dimethylallyl phosphate + Reduced FMN => Prenylated FMNH2. Dimethylallyl phosphate + Reduced FMN <=> Prenylated FMNH2 + Orthophosphate (R11225, EC 2.5.1.129). Catalysed by flavin prenyltransferase: LTQ54_10560.
  FMN => Reduced FMN. Reduced FMN + NADP+ <=> FMN + NADPH + H+ (R05706, EC 1.5.1.38). Catalysed by FMN reductase (NADPH): nfsA (LTQ54_23900).
  Riboflavin => Reduced riboflavin. Reduced riboflavin + NAD+ <=> Riboflavin + NADH + H+ (R09750, EC 1.5.1.41). Catalysed by NAD(P)H-flavin reductase: fre.
  Dimethylallyl diphosphate => Dimethylallyl phosphate. Dimethylallyl diphosphate + H2O <=> Dimethylallyl phosphate + Orthophosphate (R12896, EC 3.6.1.-). Catalysed by ADP-ribose diphosphatase: nudF (LTQ54_06615), LTQ54_20245.
  Prenol => Dimethylallyl phosphate. Prenol + ATP <=> Dimethylallyl phosphate + ADP (R12897, EC 2.7.1.-). Catalysed by hydroxyethylthiazole kinase: thiM (LTQ54_19295).

Modules complete in this genome
  Riboflavin biosynthesis, plants and bacteria, GTP => riboflavin/FMN/FAD (M00125)
